Pathway: Pyruvate metabolism - Helicobacter pylori 26695
KEGG pathway hpy00620
Organism: Helicobacter pylori 26695 (Prokaryotes > Bacteria > Campylobacterota > Helicobacter)
Derived from the reference map by orthology, which does not show that the pathway is active here.
Class: Metabolism > Carbohydrate metabolism

[Reactions]
- Pyruvate <=> Acetyl-CoA. 2 Reduced ferredoxin + Acetyl-CoA + CO2 + 2 H+ <=> 2 Oxidized ferredoxin + Pyruvate + CoA (R01196, EC 1.2.7.1, 1.2.7.11). Catalysed by pyruvate ferredoxin oxidoreductase alpha subunit: HP_1110; pyruvate ferredoxin oxidoreductase beta subunit: HP_1111; pyruvate ferredoxin oxidoreductase delta subunit: HP_1109; pyruvate ferredoxin oxidoreductase gamma subunit: HP_1108; 2-oxoglutarate/2-oxoacid ferredoxin oxidoreductase subunit alpha: HP_0589; 2-oxoglutarate/2-oxoacid ferredoxin oxidoreductase subunit beta: HP_0590.
- Pyruvate <=> Acetyl-CoA. Pyruvate + CoA + Oxidized flavodoxin <=> Acetyl-CoA + CO2 + Reduced flavodoxin (R10866, EC 1.2.8.1). Catalysed by pyruvate synthase (flavodoxin) subunit A: HP_1110; pyruvate synthase (flavodoxin) subunit B: HP_1111; pyruvate synthase (flavodoxin) subunit C: HP_1108; pyruvate synthase (flavodoxin) subunit D: HP_1109.
- Pyruvate <=> Phosphoenolpyruvate. ATP + Pyruvate + H2O <=> AMP + Phosphoenolpyruvate + Orthophosphate (R00199, EC 2.7.9.2). Catalysed by pyruvate, water dikinase: HP_0121.
- Acetate <=> Acetyl adenylate. ATP + Acetate <=> Diphosphate + Acetyl adenylate (R00316, EC 6.2.1.1). Catalysed by acetyl-CoA synthetase: HP_1045.
- Acetyl adenylate <=> Acetyl-CoA. Acetyl adenylate + CoA <=> AMP + Acetyl-CoA (R00236, EC 6.2.1.1). Catalysed by acetyl-CoA synthetase: HP_1045.
- Acetyl-CoA => Acetoacetyl-CoA. 2 Acetyl-CoA <=> CoA + Acetoacetyl-CoA (R00238, EC 2.3.1.9). Catalysed by acetyl-CoA C-acetyltransferase: HP_0690.
- Acetyl-CoA => Malonyl-CoA. ATP + Acetyl-CoA + HCO3- <=> ADP + Orthophosphate + Malonyl-CoA (R00742, EC 6.4.1.2). Catalysed by acetyl-CoA carboxylase, biotin carboxylase subunit: HP_0370; acetyl-CoA carboxylase carboxyl transferase subunit alpha: HP_0557; acetyl-CoA carboxylase carboxyl transferase subunit beta: HP_0950; acetyl-CoA carboxylase biotin carboxyl carrier protein: HP_0371.
- (R)-Lactate => Pyruvate. (R)-Lactate + Acceptor <=> Pyruvate + Reduced acceptor (R00297, EC 1.1.99.6). Catalysed by D-lactate dehydrogenase: HP_1222.
- (S)-Malate <=> Fumarate. (S)-Malate <=> Fumarate + H2O (R01082, EC 4.2.1.2). Catalysed by fumarate hydratase, class II: HP_1325.
- Fumarate => Succinate. Quinone + Succinate <=> Hydroquinone + Fumarate (R02164, EC 1.3.5.1). Catalysed by succinate dehydrogenase flavoprotein subunit: HP_0192; succinate dehydrogenase iron-sulfur subunit: HP_0191; succinate dehydrogenase subunit C: HP_0193.
- (S)-Malate <=> Oxaloacetate. (S)-Malate + FAD <=> Oxaloacetate + FADH2 (R01257, EC 1.1.5.4). Catalysed by malate dehydrogenase (quinone): HP_0086.
- Ethanol <=> Acetaldehyde. Ethanol + NADP+ <=> Acetaldehyde + NADPH + H+ (R00746, EC 1.1.1.2). Catalysed by alcohol dehydrogenase (NADP+): HP_1104.
- (R)-S-Lactoylglutathione => (R)-Lactate. (R)-S-Lactoylglutathione + H2O <=> Glutathione + (R)-Lactate (R01736, EC 3.1.2.6). Catalysed by hydroxyacylglutathione hydrolase: HP_0813.

[Modules complete in this genome]
- Pyruvate oxidation, pyruvate => acetyl-CoA (M00307)
